A KEGG organism pathway
Organism: Rhizobium hidalgonense (Prokaryotes > Bacteria > Alphaproteobacteria > Rhizobium)
Projected from a reference pathway through KEGG orthologs, so not all of it need apply to this organism.

Reaction sequence 1
1. D-Fructose 6-phosphate => D-Glucosamine 6-phosphate. L-Glutamine + D-Fructose 6-phosphate <=> L-Glutamate + D-Glucosamine 6-phosphate (R00768, EC 2.6.1.16). Catalysed by glutamine---fructose-6-phosphate transaminase (isomerizing): FFM81_000575, glmS (FFM81_010905), glmS (FFM81_032030).
2. D-Glucosamine 6-phosphate <=> alpha-D-Glucosamine 1-phosphate. alpha-D-Glucosamine 1-phosphate <=> D-Glucosamine 6-phosphate (R02060, EC 5.4.2.10). Catalysed by phosphoglucosamine mutase: FFM81_003690.
3. alpha-D-Glucosamine 1-phosphate => N-Acetyl-alpha-D-glucosamine 1-phosphate. Acetyl-CoA + alpha-D-Glucosamine 1-phosphate <=> CoA + N-Acetyl-alpha-D-glucosamine 1-phosphate (R05332, EC 2.3.1.157). Catalysed by bifunctional UDP-N-acetylglucosamine pyrophosphorylase / glucosamine-1-phosphate N-acetyltransferase: glmU (FFM81_010910).
4. N-Acetyl-alpha-D-glucosamine 1-phosphate => UDP-N-acetyl-alpha-D-glucosamine. UTP + N-Acetyl-alpha-D-glucosamine 1-phosphate <=> Diphosphate + UDP-N-acetyl-alpha-D-glucosamine (R00416, EC 2.7.7.23). Catalysed by bifunctional UDP-N-acetylglucosamine pyrophosphorylase / glucosamine-1-phosphate N-acetyltransferase: glmU.
5. UDP-N-acetyl-alpha-D-glucosamine => UDP-N-acetyl-3-(1-carboxyvinyl)-D-glucosamine. Phosphoenolpyruvate + UDP-N-acetyl-alpha-D-glucosamine <=> UDP-N-acetyl-3-(1-carboxyvinyl)-D-glucosamine + Orthophosphate (R00660, EC 2.5.1.7). Catalysed by UDP-N-acetylglucosamine 1-carboxyvinyltransferase: murA (FFM81_018065).
6. UDP-N-acetyl-3-(1-carboxyvinyl)-D-glucosamine => UDP-N-acetylmuramate. UDP-N-acetylmuramate + NAD+ <=> UDP-N-acetyl-3-(1-carboxyvinyl)-D-glucosamine + NADH + H+ (R03191, EC 1.3.1.98). Catalysed by UDP-N-acetylmuramate dehydrogenase: murB (FFM81_006925). Alternatively: UDP-N-acetylmuramate + NADP+ <=> UDP-N-acetyl-3-(1-carboxyvinyl)-D-glucosamine + NADPH + H+ (R03192, EC 1.3.1.98). Catalysed by UDP-N-acetylmuramate dehydrogenase: murB.

Reaction sequence 2
1. alpha-D-Glucose => alpha-D-Glucose 6-phosphate. ATP + alpha-D-Glucose <=> ADP + alpha-D-Glucose 6-phosphate (R01786, EC 2.7.1.2). Catalysed by glucokinase: FFM81_020225; glucokinase: FFM81_023200.
2. alpha-D-Glucose 6-phosphate <=> D-Glucose 1-phosphate. D-Glucose 1-phosphate <=> alpha-D-Glucose 6-phosphate (R00959, EC 5.4.2.2). Catalysed by phosphoglucomutase: FFM81_002995.
3. D-Glucose 1-phosphate <=> UDP-glucose. UTP + D-Glucose 1-phosphate <=> Diphosphate + UDP-glucose (R00289, EC 2.7.7.9). Catalysed by UTP--glucose-1-phosphate uridylyltransferase: galU (FFM81_003180).

Reaction sequence 3
1. UDP-glucose => UDP-glucuronate. UDP-glucose + H2O + 2 NAD+ <=> UDP-glucuronate + 2 NADH + 2 H+ (R00286, EC 1.1.1.22). Catalysed by UDPglucose 6-dehydrogenase: FFM81_004930.
2. UDP-glucuronate => UDP-D-xylose. UDP-glucuronate <=> UDP-D-xylose + CO2 (R01384, EC 4.1.1.35). Catalysed by UDP-glucuronate decarboxylase: FFM81_020760, FFM81_005120, FFM81_026090, FFM81_028205.
3. UDP-D-xylose <=> UDP-L-arabinose. UDP-L-arabinose <=> UDP-D-xylose (R01473, EC 5.1.3.5). Catalysed by UDP-arabinose 4-epimerase: galE (FFM81_020755).

Reaction sequence 4
1. D-Fructose 6-phosphate <=> D-Mannose 6-phosphate. D-Mannose 6-phosphate <=> D-Fructose 6-phosphate (R00772, EC 5.3.1.8). Catalysed by mannose-6-phosphate isomerase: FFM81_026565.
2. D-Mannose 6-phosphate <=> D-Mannose 1-phosphate (R01818, EC 5.4.2.8). Catalysed by mannose-1-phosphate guanylyltransferase / phosphomannomutase: FFM81_022895.
3. D-Mannose 1-phosphate <=> GDP-mannose. GTP + D-Mannose 1-phosphate <=> Diphosphate + GDP-mannose (R00885, EC 2.7.7.13). Catalysed by mannose-1-phosphate guanylyltransferase: FFM81_004895; mannose-1-phosphate guanylyltransferase / phosphomannomutase: FFM81_022895.
4. GDP-mannose => GDP-4-dehydro-6-deoxy-D-mannose. GDP-mannose <=> GDP-4-dehydro-6-deoxy-D-mannose + H2O (R00888, EC 4.2.1.47). Catalysed by GDPmannose 4,6-dehydratase: gmd (FFM81_017090), gmd (FFM81_028250).
5. GDP-4-dehydro-6-deoxy-D-mannose => GDP-4-amino-4,6-dideoxy-alpha-D-mannose. GDP-4-amino-4,6-dideoxy-alpha-D-mannose + 2-Oxoglutarate <=> GDP-4-dehydro-6-deoxy-D-mannose + L-Glutamate (R10460, EC 2.6.1.102). Catalysed by perosamine synthetase: FFM81_019930.

Reaction sequence 5 (genes listed for only part of it)
1. 1,6-Anhydro-N-acetyl-beta-muramate => N-Acetylmuramic acid 6-phosphate. ATP + 1,6-Anhydro-N-acetyl-beta-muramate + H2O <=> ADP + N-Acetylmuramic acid 6-phosphate (R12755, EC 2.7.1.170). Catalysed by anhydro-N-acetylmuramic acid kinase: FFM81_010020.
2. N-Acetylmuramic acid 6-phosphate => N-Acetylmuramate. Reaction R11785. No gene is listed for this step.
3. N-Acetylmuramate => N-Acetylmuramic acid alpha-1-phosphate. N-Acetylmuramate + ATP <=> N-Acetylmuramic acid alpha-1-phosphate + ADP (R11024, EC 2.7.1.221). Catalysed by N-acetylmuramate 1-kinase: tsaE (FFM81_020985).
4. N-Acetylmuramic acid alpha-1-phosphate => UDP-N-acetylmuramate. N-Acetylmuramic acid alpha-1-phosphate + UTP <=> UDP-N-acetylmuramate + Diphosphate (R11025, EC 2.7.7.99). Catalysed by N-acetyl-alpha-D-muramate 1-phosphate uridylyltransferase: FFM81_020990.

Further reactions
- N-Acetyl-D-glucosamine => N-Acetyl-D-glucosamine 6-phosphate. ATP + N-Acetyl-D-glucosamine <=> ADP + N-Acetyl-D-glucosamine 6-phosphate (R01201, EC 2.7.1.59). Catalysed by N-acetylglucosamine kinase: FFM81_002530.
- UDP-glucuronate <=> UDP-D-galacturonate (R01385, EC 5.1.3.6). Catalysed by UDP-glucuronate 4-epimerase: FFM81_004880.
- UDP-glucose <=> UDP-alpha-D-galactose (R00291, EC 5.1.3.2). Catalysed by UDP-glucose 4-epimerase: FFM81_022890, galE (FFM81_018125), galE (FFM81_000300), FFM81_028170.
- N-Acetyl-D-glucosamine 6-phosphate => D-Glucosamine 6-phosphate. N-Acetyl-D-glucosamine 6-phosphate + H2O <=> D-Glucosamine 6-phosphate + Acetate (R02059, EC 3.5.1.25). Catalysed by N-acetylglucosamine-6-phosphate deacetylase: nagA (FFM81_000580).
- N-Acetyl-D-glucosamine => N-Acetyl-alpha-D-glucosamine 1-phosphate. N-Acetyl-D-glucosamine + ATP <=> N-Acetyl-alpha-D-glucosamine 1-phosphate + ADP (R08968, EC 2.7.1.162, 2.7.1.-). Catalysed by N-acetylmuramate 1-kinase: tsaE.
- D-Glucosamine => D-Glucosamine 6-phosphate. ATP + D-Glucosamine <=> ADP + D-Glucosamine 6-phosphate (R01961, EC 2.7.1.8). Catalysed by glucosamine kinase: FFM81_006645.
- Chitobiose => N-Acetyl-D-glucosamine. Chitobiose + H2O <=> 2 N-Acetyl-D-glucosamine (R00022, EC 3.2.1.52). Catalysed by beta-N-acetylhexosaminidase: nagZ (FFM81_011945), FFM81_029310; hexosaminidase: FFM81_002525, FFM81_029765.
- alpha-D-Glucose 6-phosphate <=> beta-D-Fructose 6-phosphate (R02740, EC 5.3.1.9). Catalysed by glucose-6-phosphate isomerase: pgi (FFM81_018595).
- alpha-D-Glucose 6-phosphate <=> D-Fructose 6-phosphate (R13199, EC 5.3.1.9). Catalysed by glucose-6-phosphate isomerase: pgi.
- D-Glucose 1-phosphate <=> ADP-glucose. ATP + D-Glucose 1-phosphate <=> Diphosphate + ADP-glucose (R00948, EC 2.7.7.27). Catalysed by glucose-1-phosphate adenylyltransferase: glgC (FFM81_003005).
- D-Glucose 1-phosphate <=> CDP-glucose. CTP + D-Glucose 1-phosphate <=> Diphosphate + CDP-glucose (R00956, EC 2.7.7.33). Catalysed by glucose-1-phosphate cytidylyltransferase: rfbF (FFM81_019905).
- UDP-glucose => UDP-6-sulfoquinovose. UDP-glucose + Sulfite <=> UDP-6-sulfoquinovose + H2O (R05775, EC 3.13.1.1). Catalysed by UDP-sulfoquinovose synthase: FFM81_003640.
- 1,4-beta-D-Xylan => D-Xylose. D-Xylose + 1,4-beta-D-Xylan <=> 1,4-beta-D-Xylan + H2O (R01433, EC 3.2.1.37). Catalysed by xylan 1,4-beta-xylosidase: FFM81_008980.
- Arabinan => L-Arabinose. Arabinan + H2O <=> Arabinan + L-Arabinose (R01762, EC 3.2.1.55). Catalysed by alpha-L-arabinofuranosidase: FFM81_031155.
- D-Mannose => D-Mannose 6-phosphate. Protein N(pi)-phospho-L-histidine + D-Mannose <=> Protein histidine + D-Mannose 6-phosphate (R02630, EC 2.7.1.191). Catalysed by mannose PTS system EIIA component: FFM81_020965.
- GDP-L-fucose <=> GDP-4-dehydro-6-deoxy-D-mannose. GDP-L-fucose + NADP+ <=> GDP-4-dehydro-6-deoxy-D-mannose + NADPH + H+ (R05692, EC 1.1.1.271). Catalysed by GDP-L-fucose synthase: FFM81_017085, FFM81_028255.
- D-Fructose => D-Fructose 6-phosphate. ATP + D-Fructose <=> ADP + D-Fructose 6-phosphate (R00760, EC 2.7.1.4). Catalysed by fructokinase: FFM81_018610, FFM81_031295.

Other genes on the map
- FFM81_030715: nucleotide sugar dehydrogenase [K13015; EC 1.1.1.136]
- FFM81_028190: N-acetyltransferase [K13018; EC 2.3.1.201]
- FFM81_017170: NAD(P)-dependent oxidoreductase [K15856; EC 1.1.1.281]
- rfbG (FFM81_019910): CDP-glucose 4,6-dehydratase [K01709; EC 4.2.1.45]
- FFM81_026115: NAD-dependent epimerase/dehydratase family protein [K12454; EC 5.1.3.10]

This pathway is Amino sugar and nucleotide sugar metabolism - Rhizobium hidalgonense.
KEGG pathway rhid00520
Class: Metabolism > Glycan biosynthesis and metabolism

Modules complete in this genome
- UDP-Glc biosynthesis, Glc => UDP-Glc (M00549)
- UDP-GlcNAc biosynthesis, prokaryotes, Fru-6P => UDP-GlcNAc (M00909)
- UDP-MurNAc biosynthesis, Fru-6P => UDP-MurNAc (M00995)
- UDP-Xyl/L-Ara biosynthesis, UDP-Glc => UDP-Xyl => UDP-L-Ala (M00997)
- UDP-GlcA/GalA biosynthesis, UDP-Glc => UDP-GlcA => UDP-GalA (M00999)
- GDP-D-Rha4N biosynthesis, Fru-6P => GDP-D-Rha4N (M01006)
- GDP-Man biosynthesis, Fru-6P => GDP-Man (M01000)
